Carbohydrate-active enzymes of one genome, by CAZy family (locus or protein name [GenBank protein]).
Glycoside Hydrolases (GH) in 9 proteins; GlycosylTransferases (GT) in 22 proteins; Carbohydrate Esterases (CE) in 1 proteins; Carbohydrate-Binding Modules (CBM) in 3 proteins

GH3
  LC14_02415 [AIZ23770.1]
GH23
  LC14_07605 [AIZ24672.1]
  LC14_10480 [AIZ25161.1]
GH23+CBM50+CBM50
  LC14_06685 [AIZ24514.1]
GH65
  LC14_09770 [AIZ25041.1]
GH102
  LC14_11860 [AIZ25393.1]
GH103
  LC14_06595 [AIZ24498.1]
GH108
  LC14_05295 [AIZ24280.1]
GHnc
  LC14_01270 [AIZ23570.1]
GT2
  LC14_10375 [AIZ25142.1]
  LC14_06295 [AIZ24448.1]
  LC14_08955 [AIZ24893.1]
  LC14_02930 (fragment) [AIZ23862.1]
GT4
  LC14_02035 [AIZ23701.1]
  LC14_08960 [AIZ24894.1]
  LC14_11020 [AIZ25250.1]
  LC14_04110 (fragment) [AIZ25425.1]
GT4+GT97
  LC14_00085 [AIZ23362.1]
GT9
  LC14_07965 [AIZ24732.1]
  LC14_11695 [AIZ25364.1]
GT19
  LC14_00840 [AIZ23495.1]
GT25
  LC14_10360 [AIZ25139.1]
  LC14_10370 [AIZ25141.1]
GT28
  LC14_09590 [AIZ25009.1]
GT30
  LC14_11790 [AIZ25381.1]
GT51
  LC14_02100 [AIZ23713.1]
  LC14_09945 [AIZ25071.1]
GT52
  LC14_04730 [AIZ24178.1]
GT107+GT107
  LC14_00160 (fragment) [AIZ23376.1]
GT119
  LC14_09595 [AIZ25010.1]
CE11
  LC14_11805 [AIZ25383.1]
CBM50
  LC14_00340 [AIZ23407.1]
CBM50+CBM50
  LC14_07730 [AIZ24691.1]

This is Neisseria meningitidis NM3683.